Chromatin organisation > post-translational histone modification > histone methylation > arginine methylation
Manihot esculenta, MapMan bin assignment (MapMan store resource 540)

Identifier: 12.3.1.2
Parent bin: Chromatin organisation > post-translational histone modification > histone methylation
Child terms with annotated genes: Chromatin organisation > post-translational histone modification > histone methylation > arginine methylation > histone methylase (PRMT1) (3); Chromatin organisation > post-translational histone modification > histone methylation > arginine methylation > histone methylase (PRMT4) (1); Chromatin organisation > post-translational histone modification > histone methylation > arginine methylation > TDRD3-TOP3B methyl-arginine reader complex (2)

Chromatin organisation > post-translational histone modification > histone methylation > arginine methylation > histone methylase (PRMT1) (3):
LOC110612416, LOC110611025, LOC110603939

Chromatin organisation > post-translational histone modification > histone methylation > arginine methylation > histone methylase (PRMT4) (1):
LOC110612056

Chromatin organisation > post-translational histone modification > histone methylation > arginine methylation > TDRD3-TOP3B methyl-arginine reader complex (2):
- LOC110611502 (tudor domain-containing protein 3)
- manes.01g002900
